Regulon: Potri.017G106700 targets
Species: Populus trichocarpa
Database: PlantRegMap
Method: promoter motif matches that lie in conserved elements or pass the FunTFBS conservation filter

Targets with a functional binding site (FunTFBS) (53):
Potri.001G025600, Potri.001G034900, Potri.001G043100, Potri.001G116300, Potri.001G119800, Potri.001G123400, Potri.001G170500, Potri.001G233100, Potri.001G345800, Potri.001G370800, Potri.002G167100, Potri.002G180800, Potri.002G191000, Potri.004G166600, Potri.004G199500, Potri.005G198500, Potri.006G061600, Potri.006G131300, Potri.008G030400, Potri.008G030600, Potri.008G064500, Potri.008G125800, Potri.008G129800, Potri.009G026100, Potri.009G027200,
Potri.009G085800, Potri.009G121300, Potri.010G085900, Potri.010G091000, Potri.010G096100, Potri.010G108500, Potri.010G134300, Potri.010G135400, Potri.010G147400, Potri.010G166000, Potri.010G201200, Potri.010G231300, Potri.011G085500, Potri.011G085700, Potri.012G017600, Potri.012G112400, Potri.013G046900, Potri.013G148400, Potri.014G041200, Potri.014G053500, Potri.015G061900, Potri.016G035700, Potri.016G074900, Potri.017G112700, Potri.018G084800,
Potri.019G123600, Potri.T145200, Potri.T153900

Targets with a motif in a conserved element (172):
Potri.006G115700, Potri.014G029000, Potri.010G080600, Potri.013G035800, Potri.010G188200, Potri.001G435400, Potri.T099400, Potri.004G026700, Potri.012G081700, Potri.005G252600, Potri.008G048600, Potri.001G298300, Potri.006G190700, Potri.001G309600, Potri.005G212800, Potri.007G104700, Potri.003G166200, Potri.001G370600, Potri.001G368900, Potri.017G051700, Potri.004G098900, Potri.008G152200, Potri.015G022100, Potri.010G118800, Potri.004G074300,
Potri.001G468100, Potri.015G088300, Potri.010G230700, Potri.004G132400, Potri.014G096500, Potri.011G098900, Potri.002G009000, Potri.014G094400, Potri.006G193100, Potri.008G157900, Potri.006G229100, Potri.006G201700, Potri.011G018900, Potri.013G132300, Potri.008G159800, Potri.014G031200, Potri.010G088200, Potri.018G015100, Potri.013G014900, Potri.006G026800, Potri.002G109100, Potri.004G044300, Potri.007G081300, Potri.008G152600, Potri.005G226500,
Potri.014G022800, Potri.011G100400, Potri.011G005000, Potri.007G006400, Potri.005G040700, Potri.001G190800, Potri.006G223400, Potri.008G058200, Potri.002G104100, Potri.004G087500, Potri.016G103400, Potri.002G205100, Potri.010G179400, Potri.004G190500, Potri.010G192800, Potri.001G081500, Potri.006G139200, Potri.017G017400, Potri.014G000300, Potri.013G066500, Potri.006G020000, Potri.014G166300, Potri.001G049400, Potri.006G224700, Potri.013G104900,
Potri.T002200, Potri.006G144900, Potri.001G233600, Potri.001G430100, Potri.006G259800, Potri.009G043200, Potri.008G158200, Potri.005G213000, Potri.002G016000, Potri.008G116100, Potri.002G081000, Potri.009G149000, Potri.013G028800, Potri.006G208300, Potri.004G188300, Potri.002G236600, Potri.002G064400, Potri.012G046300, Potri.T104400, Potri.007G027500, Potri.009G080000, Potri.001G324800, Potri.001G056500, Potri.009G105400, Potri.006G211500,
Potri.006G237700, Potri.014G106800, Potri.006G190600, Potri.012G139100, Potri.010G231100, Potri.010G066200, Potri.001G058100, Potri.005G040800, Potri.012G091900, Potri.002G210900, Potri.008G167500, Potri.006G005800, Potri.006G198100, Potri.006G018700, Potri.008G157800, Potri.014G031500, Potri.017G123700, Potri.016G120000, Potri.004G129900, Potri.014G061400, Potri.015G007200, Potri.011G065900, Potri.001G042000, Potri.007G111300, Potri.016G063900,
Potri.001G066700, Potri.002G227000, Potri.003G083400, Potri.015G118000, Potri.013G028900, Potri.001G251000, Potri.013G105600, Potri.005G176500, Potri.001G179300, Potri.001G404100, Potri.001G157500, Potri.003G182700, Potri.019G045000, Potri.005G115400, Potri.008G041200, Potri.010G167600, Potri.012G005800, Potri.009G074300, Potri.009G025300, Potri.001G186700, Potri.009G060700, Potri.008G069100, Potri.008G158000, Potri.009G046800, Potri.010G230600,
Potri.013G118900, Potri.011G156700, Potri.010G230800, Potri.004G196800, Potri.012G002700, Potri.015G143900, Potri.014G096900, Potri.007G033400, Potri.008G030500, Potri.005G024200, Potri.003G063400, Potri.010G143900, Potri.011G053300, Potri.005G130200, Potri.017G017500, Potri.013G066400, Potri.001G044100, Potri.007G097300, Potri.011G046600, Potri.015G038100, Potri.008G152900, Potri.T002700
